Organism: Chlamydomonas reinhardtii
Source: MapMan bin assignment (MapMan 3, JGI v5.5)

Genes assigned to this bin (2):
- CHLRE_07g326450v5 (uncharacterized protein)
- CHLRE_12g488250v5 (uncharacterized protein)

MapMan bin: hormone metabolism > auxin > signal transduction
Identifier: 17.2.2
Parent bin: hormone metabolism > auxin
